Biosynthesis of unsaturated fatty acids - Tenacibaculum todarodis
KEGG pathway ten01040
Organism: Tenacibaculum todarodis (Prokaryotes > Bacteria > Bacteroidota > Tenacibaculum)
Genes are placed on KEGG's reference pathway by orthology. The organism may not use every step.
Only part of this genome's gene assignments is listed here.
Class: Metabolism > Lipid metabolism

[Reactions]
* Palmitoyl-CoA => Hexadecanoic acid. Palmitoyl-CoA + H2O <=> CoA + Hexadecanoic acid (R01274, EC 3.1.2.2, 3.1.2.20, 3.1.2.-). Catalysed by acyl-CoA thioesterase I: LPB136_03600; acyl-CoA thioesterase II: LPB136_11925.
* Octadecanoyl-[acyl-carrier protein] => Oleoyl-[acyl-carrier protein]. Octadecanoyl-[acyl-carrier protein] + 2 Reduced ferredoxin + Oxygen + 2 H+ <=> Oleoyl-[acyl-carrier protein] + 2 Oxidized ferredoxin + 2 H2O (R03370, EC 1.14.19.2). Catalysed by acyl-[acyl-carrier protein] desaturase: LPB136_09955.
